EMBL GEMs Pantoea dispersa EGD AAK13: Citric Acid Cycle
Organism: Pantoea dispersa EGD AAK13
13 reactions and 17 genes.
The model file names no subsystems; reactions are grouped by the subsystem or pathway that their identifiers have in BiGG, VMH, KEGG or MetaCyc, so a group may be only a fragment of its pathway.

1. Oxoglutarate dehydrogenase (dihydrolipoamide S-succinyltransferase), EC 2.3.1.61
   Coenzyme A + S Succinyldihydrolipoamide => Succinyl-CoA + Dihydrolipoamide  (cytosol)

2. Succinyl-CoA synthetase (ADP-forming), EC 6.2.1.5
   ATP + Coenzyme A + Succinate <=> ADP + Phosphate + Succinyl-CoA  (cytosol)
   Genes: sucC [WP_006118458_1] and sucD [WP_021508535_1]

3. Fumarase, EC 4.2.1.2
   Fumarate + H2O <=> L-Malate  (cytosol)
   Genes: fumC [WP_021506162_1] or WP_021506343.1

4. Malate dehydrogenase, EC 1.1.1.37
   L-Malate + Nicotinamide adenine dinucleotide <=> H+ + Nicotinamide adenine dinucleotide - reduced + Oxaloacetate  (cytosol)
   Genes: mdh [WP_021508136_1]

5. Citrate synthase, EC 2.3.3.3
   Acetyl-CoA + H2O + Oxaloacetate => Citrate + Coenzyme A + H+  (cytosol)
   Genes: K7H94_RS13050 [WP_021508542_1]

6. Aconitase, EC 4.2.1.3
   Citrate <=> Isocitrate  (cytosol)
   Genes: WP_021510117.1 or WP_071813598.1

7. Aconitase (half-reaction B, Isocitrate hydro-lyase), EC 4.2.1.3
   Cis-Aconitate + H2O <=> Isocitrate  (cytosol)
   Genes: WP_021510117.1 or WP_071813598.1

8. Isocitrate dehydrogenase (NADP), EC 1.1.1.42
   Isocitrate + Nicotinamide adenine dinucleotide phosphate <=> 2-Oxoglutarate + CO2 + Nicotinamide adenine dinucleotide phosphate - reduced  (cytosol)
   Genes: icd [WP_010617214_1]

9. 2-Oxogluterate dehydrogenase, EC 2.3.1.61
   2-Oxoglutarate + Coenzyme A + Nicotinamide adenine dinucleotide => CO2 + Nicotinamide adenine dinucleotide - reduced + Succinyl-CoA  (cytosol)
   Genes: lpdA [WP_021507536_1] and odhB [WP_021508536_1] and sucA [WP_021508537_1]

10. Aconitase (half-reaction A, Citrate hydro-lyase), EC 4.2.1.3
   Citrate <=> Cis-Aconitate + H2O  (cytosol)
   Genes: WP_021510117.1 or WP_071813598.1

11. Malate dehydrogenase (ubiquinone 8 as acceptor)
   L-Malate + Ubiquinone-8 => Oxaloacetate + Ubiquinol-8  (cytosol)
   Genes: WP_021509488.1

12. Malate dehydrogenase (menaquinone 8 as acceptor)
   L-Malate + Menaquinone 8 => Menaquinol 8 + Oxaloacetate  (cytosol)
   Genes: WP_021509488.1

13. Succinate dehydrogenase, EC 1.3.5.1
   Flavin adenine dinucleotide reduced + Fumarate => Flavin adenine dinucleotide oxidized + Succinate  (cytosol)
   Genes: K7H94_RS13030 [WP_021508538_1] and sdhA [WP_021508539_1] and sdhD [WP_021508540_1] and sdhC [WP_021508541_1]

Genes: WP_021510117.1, WP_071813598.1, lpdA, odhB, sucA, K7H94_RS13050, fumC, WP_021506343.1, icd, mdh, WP_021509488.1, K7H94_RS13030, sdhA, sdhD, sdhC, sucC, sucD